Peptidoglycan biosynthesis in Ottowia beijingensis

Class: Cell wall biogenesis. Proteins placed by automatic annotation (unreviewed entries).

Member: UDP-N-acetylmuramoyl-L-alanine--D-glutamate ligase (EC 6.3.2.9). Genes: murD (H0I39_12720, A0A853IYL0)
  UDP-N-acetyl-alpha-D-muramoyl-L-alanine + D-glutamate + ATP = UDP-N-acetyl-alpha-D-muramoyl-L-alanyl-D-glutamate + ADP + phosphate + H(+) [RHEA:16429]
Member: UDP-N-acetylglucosamine 1-carboxyvinyltransferase (EC 2.5.1.7). Genes: murA (H0I39_06160, A0A853IUE4)
  phosphoenolpyruvate + UDP-N-acetyl-alpha-D-glucosamine = UDP-N-acetyl-3-O-(1-carboxyvinyl)-alpha-D-glucosamine + phosphate [RHEA:18681]
Member: UDP-N-acetylmuramoyl-L-alanyl-D-glutamate--2,6-diaminopimelate ligase (EC 6.3.2.13). Genes: murE (H0I39_12705, A0A853IPK4)
  UDP-N-acetyl-alpha-D-muramoyl-L-alanyl-D-glutamate + meso-2,6-diaminopimelate + ATP = UDP-N-acetyl-alpha-D-muramoyl-L-alanyl-gamma-D-glutamyl-meso-2,6-diaminopimelate + ADP + phosphate + H(+) [RHEA:23676]
Member: peptidoglycan glycosyltransferase (EC 2.4.99.28). Genes: mtgA (H0I39_12765, A0A853IP70)
  [GlcNAc-(1->4)-Mur2Ac(oyl-L-Ala-gamma-D-Glu-L-Lys-D-Ala-D-Ala)](n)-di-trans,octa-cis-undecaprenyl diphosphate + beta-D-GlcNAc-(1->4)-Mur2Ac(oyl-L-Ala-gamma-D-Glu-L-Lys-D-Ala-D-Ala)-di-trans,octa-cis-undecaprenyl diphosphate = [GlcNAc-(1->4)-Mur2Ac(oyl-L-Ala-gamma-D-Glu-L-Lys-D-Ala-D-Ala)](n+1)-di-trans,octa-cis-undecaprenyl diphosphate + di-trans,octa-cis-undecaprenyl diphosphate + H(+) [RHEA:23708]
Member: UDP-N-acetylmuramoyl-tripeptide--D-alanyl-D-alanine ligase (EC 6.3.2.10). Genes: murF (H0I39_12710, A0A853IX36)
  D-alanyl-D-alanine + UDP-N-acetyl-alpha-D-muramoyl-L-alanyl-gamma-D-glutamyl-meso-2,6-diaminopimelate + ATP = UDP-N-acetyl-alpha-D-muramoyl-L-alanyl-gamma-D-glutamyl-meso-2,6-diaminopimeloyl-D-alanyl-D-alanine + ADP + phosphate + H(+) [RHEA:28374]
Member: phospho-N-acetylmuramoyl-pentapeptide-transferase (EC 2.7.8.13). Genes: mraY (H0I39_12715, A0A853IYA2)
  UDP-N-acetyl-alpha-D-muramoyl-L-alanyl-gamma-D-glutamyl-meso-2,6-diaminopimeloyl-D-alanyl-D-alanine + di-trans,octa-cis-undecaprenyl phosphate = di-trans,octa-cis-undecaprenyl diphospho-N-acetyl-alpha-D-muramoyl-L-alanyl-D-glutamyl-meso-2,6-diaminopimeloyl-D-alanyl-D-alanine + UMP [RHEA:28386]
Other members. Genes: ftsI (H0I39_12700, A0A853ITI6), H0I39_09055 (A0A853IXS3)
